Reactions with no subsystem in Tetrapisispora phaffii (part 2 of 11)
Subsystem of Tetrapisispora_phaffii (Yeast-Species-GEMs, models), a genome-scale metabolic model of Tetrapisispora phaffii. It holds 1834 reactions and 366 genes.

- mannosylinositol phosphorylceramide A (C24) [Golgi] + 1-phosphatidyl-1D-myo-inositol (1-16:0, 2-18:1) [Golgi membrane] → inositol phosphomannosylinositol phosphoceramide A (C24) [Golgi] + diglyceride (1-16:0, 2-18:1) [Golgi membrane]. inositolphosphotransferase (PI (1-16:0, 2-18:1) MIPC-A (C24)) (EC 2.-.-.-), encoded by IPT1.
- diglyceride (1-16:0, 2-18:1) [endoplasmic reticulum membrane] ⇌ diglyceride (1-16:0, 2-18:1) [Golgi membrane]. diglyceride (1-16:0, 2-18:1) transport, ER membrane-Golgi membrane, no gene assigned.
- mannosylinositol phosphorylceramide A (C24) [Golgi] + 1-phosphatidyl-1D-myo-inositol (1-16:1, 2-18:1) [Golgi membrane] → inositol phosphomannosylinositol phosphoceramide A (C24) [Golgi] + diglyceride (1-16:1, 2-18:1) [Golgi membrane]. inositolphosphotransferase (PI (1-16:1, 2-18:1) MIPC-A (C24)) (EC 2.-.-.-), encoded by IPT1.
- diglyceride (1-16:1, 2-18:1) [endoplasmic reticulum membrane] ⇌ diglyceride (1-16:1, 2-18:1) [Golgi membrane]. diglyceride (1-16:1, 2-18:1) transport, ER membrane-Golgi membrane, no gene assigned.
- mannosylinositol phosphorylceramide A (C24) [Golgi] + 1-phosphatidyl-1D-myo-inositol (1-18:0, 2-18:1) [Golgi membrane] → inositol phosphomannosylinositol phosphoceramide A (C24) [Golgi] + diglyceride (1-18:0, 2-18:1) [Golgi membrane]. inositolphosphotransferase (PI (1-18:0, 2-18:1) MIPC-A (C24)) (EC 2.-.-.-), encoded by IPT1.
- diglyceride (1-18:0, 2-18:1) [endoplasmic reticulum membrane] ⇌ diglyceride (1-18:0, 2-18:1) [Golgi membrane]. diglyceride (1-18:0, 2-18:1) transport, ER membrane-Golgi membrane, no gene assigned.
- mannosylinositol phosphorylceramide A (C24) [Golgi] + 1-phosphatidyl-1D-myo-inositol (1-18:1, 2-18:1) [Golgi membrane] → inositol phosphomannosylinositol phosphoceramide A (C24) [Golgi] + diglyceride (1-18:1, 2-18:1) [Golgi membrane]. inositolphosphotransferase (PI (1-18:1, 2-18:1) MIPC-A (C24)) (EC 2.-.-.-), encoded by IPT1.
- diglyceride (1-18:1, 2-18:1) [endoplasmic reticulum membrane] ⇌ diglyceride (1-18:1, 2-18:1) [Golgi membrane]. diglyceride (1-18:1, 2-18:1) transport, ER membrane-Golgi membrane, no gene assigned.
- mannosylinositol phosphorylceramide A (C24) [Golgi] → 1.05641 mannosylinositol phosphorylceramide backbone [Golgi] + 0.284483 C18:0 chain [cytoplasm] + 0.368644 C24:0 chain [cytoplasm]. mannosylinositol phosphorylceramide A (C24) [Golgi] SLIME rxn, no gene assigned. NOTES: pseudo-reaction part of the SLIMEr formalism (PR #112); units in mg/gDWh
- mannosylinositol phosphorylceramide backbone [Golgi] → mannosylinositol phosphorylceramide backbone [cytoplasm]. mannosylinositol phosphorylceramide transport, no gene assigned. NOTES: pseudo-reaction part of the SLIMEr formalism (PR #112); units in mg/gDWh
- mannosylinositol phosphorylceramide A (C24) [Golgi] ⇌ mannosylinositol phosphorylceramide A (C24) [endoplasmic reticulum]. MIPC transport, no gene assigned.
- GDP-alpha-D-mannose + inositol-P-ceramide A (C26) → GDP + mannosylinositol phosphorylceramide A (C26) in the Golgi. MIPC synthase (EC 2.-.-.-, 2.4.-.-), encoded by (CSG2 and CSH1) or (CSG2 and SUR1).
- mannosylinositol phosphorylceramide A (C26) [Golgi] + 1-phosphatidyl-1D-myo-inositol (1-16:0, 2-16:1) [Golgi membrane] → inositol phosphomannosylinositol phosphoceramide A (C26) [Golgi] + diglyceride (1-16:0, 2-16:1) [Golgi membrane]. inositolphosphotransferase (PI (1-16:0, 2-16:1) MIPC-A (C26)) (EC 2.-.-.-), encoded by IPT1.
- inositol phosphomannosylinositol phosphoceramide A (C26) [Golgi] → 1.32658 inositol phosphomannosylinositol phosphoceramide backbone [Golgi] + 0.284483 C18:0 chain [cytoplasm] + 0.396698 C26:0 chain [cytoplasm]. inositol phosphomannosylinositol phosphoceramide A (C26) [Golgi] SLIME rxn, no gene assigned. NOTES: pseudo-reaction part of the SLIMEr formalism (PR #112); units in mg/gDWh
- inositol phosphomannosylinositol phosphoceramide A (C26) [Golgi] ⇌ inositol phosphomannosylinositol phosphoceramide A (C26) [endoplasmic reticulum]. M(IP)2C transport, no gene assigned.
- mannosylinositol phosphorylceramide A (C26) [Golgi] + 1-phosphatidyl-1D-myo-inositol (1-16:1, 2-16:1) [Golgi membrane] → inositol phosphomannosylinositol phosphoceramide A (C26) [Golgi] + diglyceride (1-16:1, 2-16:1) [Golgi membrane]. inositolphosphotransferase (PI (1-16:1, 2-16:1) MIPC-A (C26)) (EC 2.-.-.-), encoded by IPT1.
- mannosylinositol phosphorylceramide A (C26) [Golgi] + 1-phosphatidyl-1D-myo-inositol (1-18:0, 2-16:1) [Golgi membrane] → inositol phosphomannosylinositol phosphoceramide A (C26) [Golgi] + diglyceride (1-18:0, 2-16:1) [Golgi membrane]. inositolphosphotransferase (PI (1-18:0, 2-16:1) MIPC-A (C26)) (EC 2.-.-.-), encoded by IPT1.
- mannosylinositol phosphorylceramide A (C26) [Golgi] + 1-phosphatidyl-1D-myo-inositol (1-18:1, 2-16:1) [Golgi membrane] → inositol phosphomannosylinositol phosphoceramide A (C26) [Golgi] + diglyceride (1-18:1, 2-16:1) [Golgi membrane]. inositolphosphotransferase (PI (1-18:1, 2-16:1) MIPC-A (C26)) (EC 2.-.-.-), encoded by IPT1.
- mannosylinositol phosphorylceramide A (C26) [Golgi] + 1-phosphatidyl-1D-myo-inositol (1-16:0, 2-18:1) [Golgi membrane] → inositol phosphomannosylinositol phosphoceramide A (C26) [Golgi] + diglyceride (1-16:0, 2-18:1) [Golgi membrane]. inositolphosphotransferase (PI (1-16:0, 2-18:1) MIPC-A (C26)) (EC 2.-.-.-), encoded by IPT1.
- mannosylinositol phosphorylceramide A (C26) [Golgi] + 1-phosphatidyl-1D-myo-inositol (1-16:1, 2-18:1) [Golgi membrane] → inositol phosphomannosylinositol phosphoceramide A (C26) [Golgi] + diglyceride (1-16:1, 2-18:1) [Golgi membrane]. inositolphosphotransferase (PI (1-16:1, 2-18:1) MIPC-A (C26)) (EC 2.-.-.-), encoded by IPT1.
- mannosylinositol phosphorylceramide A (C26) [Golgi] + 1-phosphatidyl-1D-myo-inositol (1-18:0, 2-18:1) [Golgi membrane] → inositol phosphomannosylinositol phosphoceramide A (C26) [Golgi] + diglyceride (1-18:0, 2-18:1) [Golgi membrane]. inositolphosphotransferase (PI (1-18:0, 2-18:1) MIPC-A (C26)) (EC 2.-.-.-), encoded by IPT1.
- mannosylinositol phosphorylceramide A (C26) [Golgi] + 1-phosphatidyl-1D-myo-inositol (1-18:1, 2-18:1) [Golgi membrane] → inositol phosphomannosylinositol phosphoceramide A (C26) [Golgi] + diglyceride (1-18:1, 2-18:1) [Golgi membrane]. inositolphosphotransferase (PI (1-18:1, 2-18:1) MIPC-A (C26)) (EC 2.-.-.-), encoded by IPT1.
- mannosylinositol phosphorylceramide A (C26) [Golgi] → 1.08446 mannosylinositol phosphorylceramide backbone [Golgi] + 0.284483 C18:0 chain [cytoplasm] + 0.396698 C26:0 chain [cytoplasm]. mannosylinositol phosphorylceramide A (C26) [Golgi] SLIME rxn, no gene assigned. NOTES: pseudo-reaction part of the SLIMEr formalism (PR #112); units in mg/gDWh
- mannosylinositol phosphorylceramide A (C26) [Golgi] ⇌ mannosylinositol phosphorylceramide A (C26) [endoplasmic reticulum]. MIPC transport, no gene assigned.
- GDP-alpha-D-mannose + inositol-P-ceramide B' (C24) → GDP + mannosylinositol phosphorylceramide B' (C24) in the Golgi. MIPC synthase (EC 2.-.-.-, 2.4.-.-), encoded by (CSG2 and CSH1) or (CSG2 and SUR1).
- mannosylinositol phosphorylceramide B' (C24) [Golgi] + 1-phosphatidyl-1D-myo-inositol (1-16:0, 2-16:1) [Golgi membrane] → inositol phosphomannosylinositol phosphoceramide B' (C24) [Golgi] + diglyceride (1-16:0, 2-16:1) [Golgi membrane]. inositolphosphotransferase (PI (1-16:0, 2-16:1) MIPC-B' (C24)) (EC 2.-.-.-), encoded by IPT1.
- inositol phosphomannosylinositol phosphoceramide B' (C24) [Golgi] → 1.31453 inositol phosphomannosylinositol phosphoceramide backbone [Golgi] + 0.284483 C18:0 chain [cytoplasm] + 0.368644 C24:0 chain [cytoplasm]. inositol phosphomannosylinositol phosphoceramide B' (C24) [Golgi] SLIME rxn, no gene assigned. NOTES: pseudo-reaction part of the SLIMEr formalism (PR #112); units in mg/gDWh
- inositol phosphomannosylinositol phosphoceramide B' (C24) [Golgi] ⇌ inositol phosphomannosylinositol phosphoceramide B' (C24) [endoplasmic reticulum]. M(IP)2C transport, no gene assigned.
- mannosylinositol phosphorylceramide B' (C24) [Golgi] + 1-phosphatidyl-1D-myo-inositol (1-16:1, 2-16:1) [Golgi membrane] → inositol phosphomannosylinositol phosphoceramide B' (C24) [Golgi] + diglyceride (1-16:1, 2-16:1) [Golgi membrane]. inositolphosphotransferase (PI (1-16:1, 2-16:1) MIPC-B' (C24)) (EC 2.-.-.-), encoded by IPT1.
- mannosylinositol phosphorylceramide B' (C24) [Golgi] + 1-phosphatidyl-1D-myo-inositol (1-18:0, 2-16:1) [Golgi membrane] → inositol phosphomannosylinositol phosphoceramide B' (C24) [Golgi] + diglyceride (1-18:0, 2-16:1) [Golgi membrane]. inositolphosphotransferase (PI (1-18:0, 2-16:1) MIPC-B' (C24)) (EC 2.-.-.-), encoded by IPT1.
- mannosylinositol phosphorylceramide B' (C24) [Golgi] + 1-phosphatidyl-1D-myo-inositol (1-18:1, 2-16:1) [Golgi membrane] → inositol phosphomannosylinositol phosphoceramide B' (C24) [Golgi] + diglyceride (1-18:1, 2-16:1) [Golgi membrane]. inositolphosphotransferase (PI (1-18:1, 2-16:1) MIPC-B' (C24)) (EC 2.-.-.-), encoded by IPT1.
- mannosylinositol phosphorylceramide B' (C24) [Golgi] + 1-phosphatidyl-1D-myo-inositol (1-16:0, 2-18:1) [Golgi membrane] → inositol phosphomannosylinositol phosphoceramide B' (C24) [Golgi] + diglyceride (1-16:0, 2-18:1) [Golgi membrane]. inositolphosphotransferase (PI (1-16:0, 2-18:1) MIPC-B' (C24)) (EC 2.-.-.-), encoded by IPT1.
- mannosylinositol phosphorylceramide B' (C24) [Golgi] + 1-phosphatidyl-1D-myo-inositol (1-16:1, 2-18:1) [Golgi membrane] → inositol phosphomannosylinositol phosphoceramide B' (C24) [Golgi] + diglyceride (1-16:1, 2-18:1) [Golgi membrane]. inositolphosphotransferase (PI (1-16:1, 2-18:1) MIPC-B' (C24)) (EC 2.-.-.-), encoded by IPT1.
- mannosylinositol phosphorylceramide B' (C24) [Golgi] + 1-phosphatidyl-1D-myo-inositol (1-18:0, 2-18:1) [Golgi membrane] → inositol phosphomannosylinositol phosphoceramide B' (C24) [Golgi] + diglyceride (1-18:0, 2-18:1) [Golgi membrane]. inositolphosphotransferase (PI (1-18:0, 2-18:1) MIPC-B' (C24)) (EC 2.-.-.-), encoded by IPT1.
- mannosylinositol phosphorylceramide B' (C24) [Golgi] + 1-phosphatidyl-1D-myo-inositol (1-18:1, 2-18:1) [Golgi membrane] → inositol phosphomannosylinositol phosphoceramide B' (C24) [Golgi] + diglyceride (1-18:1, 2-18:1) [Golgi membrane]. inositolphosphotransferase (PI (1-18:1, 2-18:1) MIPC-B' (C24)) (EC 2.-.-.-), encoded by IPT1.
- mannosylinositol phosphorylceramide B' (C24) [Golgi] → 1.07241 mannosylinositol phosphorylceramide backbone [Golgi] + 0.284483 C18:0 chain [cytoplasm] + 0.368644 C24:0 chain [cytoplasm]. mannosylinositol phosphorylceramide B' (C24) [Golgi] SLIME rxn, no gene assigned. NOTES: pseudo-reaction part of the SLIMEr formalism (PR #112); units in mg/gDWh
- mannosylinositol phosphorylceramide B' (C24) [Golgi] ⇌ mannosylinositol phosphorylceramide B' (C24) [endoplasmic reticulum]. MIPC transport, no gene assigned.
- GDP-alpha-D-mannose + inositol-P-ceramide B' (C26) → GDP + mannosylinositol phosphorylceramide B' (C26) in the Golgi. MIPC synthase (EC 2.-.-.-, 2.4.-.-), encoded by (CSG2 and CSH1) or (CSG2 and SUR1).
- mannosylinositol phosphorylceramide B' (C26) [Golgi] + 1-phosphatidyl-1D-myo-inositol (1-16:0, 2-16:1) [Golgi membrane] → inositol phosphomannosylinositol phosphoceramide B' (C26) [Golgi] + diglyceride (1-16:0, 2-16:1) [Golgi membrane]. inositolphosphotransferase (PI (1-16:0, 2-16:1) MIPC-B' (C26)) (EC 2.-.-.-), encoded by IPT1.
- inositol phosphomannosylinositol phosphoceramide B' (C26) [Golgi] → 1.34258 inositol phosphomannosylinositol phosphoceramide backbone [Golgi] + 0.284483 C18:0 chain [cytoplasm] + 0.396698 C26:0 chain [cytoplasm]. inositol phosphomannosylinositol phosphoceramide B' (C26) [Golgi] SLIME rxn, no gene assigned. NOTES: pseudo-reaction part of the SLIMEr formalism (PR #112); units in mg/gDWh
- inositol phosphomannosylinositol phosphoceramide B' (C26) [Golgi] ⇌ inositol phosphomannosylinositol phosphoceramide B' (C26) [endoplasmic reticulum]. M(IP)2C transport, no gene assigned.
- mannosylinositol phosphorylceramide B' (C26) [Golgi] + 1-phosphatidyl-1D-myo-inositol (1-16:1, 2-16:1) [Golgi membrane] → inositol phosphomannosylinositol phosphoceramide B' (C26) [Golgi] + diglyceride (1-16:1, 2-16:1) [Golgi membrane]. inositolphosphotransferase (PI (1-16:1, 2-16:1) MIPC-B' (C26)) (EC 2.-.-.-), encoded by IPT1.
- mannosylinositol phosphorylceramide B' (C26) [Golgi] + 1-phosphatidyl-1D-myo-inositol (1-18:0, 2-16:1) [Golgi membrane] → inositol phosphomannosylinositol phosphoceramide B' (C26) [Golgi] + diglyceride (1-18:0, 2-16:1) [Golgi membrane]. inositolphosphotransferase (PI (1-18:0, 2-16:1) MIPC-B' (C26)) (EC 2.-.-.-), encoded by IPT1.
- mannosylinositol phosphorylceramide B' (C26) [Golgi] + 1-phosphatidyl-1D-myo-inositol (1-18:1, 2-16:1) [Golgi membrane] → inositol phosphomannosylinositol phosphoceramide B' (C26) [Golgi] + diglyceride (1-18:1, 2-16:1) [Golgi membrane]. inositolphosphotransferase (PI (1-18:1, 2-16:1) MIPC-B' (C26)) (EC 2.-.-.-), encoded by IPT1.
- mannosylinositol phosphorylceramide B' (C26) [Golgi] + 1-phosphatidyl-1D-myo-inositol (1-16:0, 2-18:1) [Golgi membrane] → inositol phosphomannosylinositol phosphoceramide B' (C26) [Golgi] + diglyceride (1-16:0, 2-18:1) [Golgi membrane]. inositolphosphotransferase (PI (1-16:0, 2-18:1) MIPC-B' (C26)) (EC 2.-.-.-), encoded by IPT1.
- mannosylinositol phosphorylceramide B' (C26) [Golgi] + 1-phosphatidyl-1D-myo-inositol (1-16:1, 2-18:1) [Golgi membrane] → inositol phosphomannosylinositol phosphoceramide B' (C26) [Golgi] + diglyceride (1-16:1, 2-18:1) [Golgi membrane]. inositolphosphotransferase (PI (1-16:1, 2-18:1) MIPC-B' (C26)) (EC 2.-.-.-), encoded by IPT1.
- mannosylinositol phosphorylceramide B' (C26) [Golgi] + 1-phosphatidyl-1D-myo-inositol (1-18:0, 2-18:1) [Golgi membrane] → inositol phosphomannosylinositol phosphoceramide B' (C26) [Golgi] + diglyceride (1-18:0, 2-18:1) [Golgi membrane]. inositolphosphotransferase (PI (1-18:0, 2-18:1) MIPC-B' (C26)) (EC 2.-.-.-), encoded by IPT1.
- mannosylinositol phosphorylceramide B' (C26) [Golgi] + 1-phosphatidyl-1D-myo-inositol (1-18:1, 2-18:1) [Golgi membrane] → inositol phosphomannosylinositol phosphoceramide B' (C26) [Golgi] + diglyceride (1-18:1, 2-18:1) [Golgi membrane]. inositolphosphotransferase (PI (1-18:1, 2-18:1) MIPC-B' (C26)) (EC 2.-.-.-), encoded by IPT1.
- mannosylinositol phosphorylceramide B' (C26) [Golgi] → 1.10046 mannosylinositol phosphorylceramide backbone [Golgi] + 0.284483 C18:0 chain [cytoplasm] + 0.396698 C26:0 chain [cytoplasm]. mannosylinositol phosphorylceramide B' (C26) [Golgi] SLIME rxn, no gene assigned. NOTES: pseudo-reaction part of the SLIMEr formalism (PR #112); units in mg/gDWh
- mannosylinositol phosphorylceramide B' (C26) [Golgi] ⇌ mannosylinositol phosphorylceramide B' (C26) [endoplasmic reticulum]. MIPC transport, no gene assigned.
- GDP-alpha-D-mannose + inositol-P-ceramide B (C24) → GDP + mannosylinositol phosphorylceramide B (C24) in the Golgi. MIPC synthase (EC 2.-.-.-, 2.4.-.-), encoded by (CSG2 and CSH1) or (CSG2 and SUR1).
- mannosylinositol phosphorylceramide B (C24) [Golgi] + 1-phosphatidyl-1D-myo-inositol (1-16:0, 2-16:1) [Golgi membrane] → inositol phosphomannosylinositol phosphoceramide B (C24) [Golgi] + diglyceride (1-16:0, 2-16:1) [Golgi membrane]. inositolphosphotransferase (PI (1-16:0, 2-16:1) MIPC-B (C24)) (EC 2.-.-.-), encoded by IPT1.
- inositol phosphomannosylinositol phosphoceramide B (C24) [Golgi] → 1.31453 inositol phosphomannosylinositol phosphoceramide backbone [Golgi] + 0.284483 C18:0 chain [cytoplasm] + 0.368644 C24:0 chain [cytoplasm]. inositol phosphomannosylinositol phosphoceramide B (C24) [Golgi] SLIME rxn, no gene assigned. NOTES: pseudo-reaction part of the SLIMEr formalism (PR #112); units in mg/gDWh
- inositol phosphomannosylinositol phosphoceramide B (C24) [Golgi] ⇌ inositol phosphomannosylinositol phosphoceramide B (C24) [endoplasmic reticulum]. M(IP)2C transport, no gene assigned.
- mannosylinositol phosphorylceramide B (C24) [Golgi] + 1-phosphatidyl-1D-myo-inositol (1-16:1, 2-16:1) [Golgi membrane] → inositol phosphomannosylinositol phosphoceramide B (C24) [Golgi] + diglyceride (1-16:1, 2-16:1) [Golgi membrane]. inositolphosphotransferase (PI (1-16:1, 2-16:1) MIPC-B (C24)) (EC 2.-.-.-), encoded by IPT1.
- mannosylinositol phosphorylceramide B (C24) [Golgi] + 1-phosphatidyl-1D-myo-inositol (1-18:0, 2-16:1) [Golgi membrane] → inositol phosphomannosylinositol phosphoceramide B (C24) [Golgi] + diglyceride (1-18:0, 2-16:1) [Golgi membrane]. inositolphosphotransferase (PI (1-18:0, 2-16:1) MIPC-B (C24)) (EC 2.-.-.-), encoded by IPT1.
- mannosylinositol phosphorylceramide B (C24) [Golgi] + 1-phosphatidyl-1D-myo-inositol (1-18:1, 2-16:1) [Golgi membrane] → inositol phosphomannosylinositol phosphoceramide B (C24) [Golgi] + diglyceride (1-18:1, 2-16:1) [Golgi membrane]. inositolphosphotransferase (PI (1-18:1, 2-16:1) MIPC-B (C24)) (EC 2.-.-.-), encoded by IPT1.
- mannosylinositol phosphorylceramide B (C24) [Golgi] + 1-phosphatidyl-1D-myo-inositol (1-16:0, 2-18:1) [Golgi membrane] → inositol phosphomannosylinositol phosphoceramide B (C24) [Golgi] + diglyceride (1-16:0, 2-18:1) [Golgi membrane]. inositolphosphotransferase (PI (1-16:0, 2-18:1) MIPC-B (C24)) (EC 2.-.-.-), encoded by IPT1.
- mannosylinositol phosphorylceramide B (C24) [Golgi] + 1-phosphatidyl-1D-myo-inositol (1-16:1, 2-18:1) [Golgi membrane] → inositol phosphomannosylinositol phosphoceramide B (C24) [Golgi] + diglyceride (1-16:1, 2-18:1) [Golgi membrane]. inositolphosphotransferase (PI (1-16:1, 2-18:1) MIPC-B (C24)) (EC 2.-.-.-), encoded by IPT1.
- mannosylinositol phosphorylceramide B (C24) [Golgi] + 1-phosphatidyl-1D-myo-inositol (1-18:0, 2-18:1) [Golgi membrane] → inositol phosphomannosylinositol phosphoceramide B (C24) [Golgi] + diglyceride (1-18:0, 2-18:1) [Golgi membrane]. inositolphosphotransferase (PI (1-18:0, 2-18:1) MIPC-B (C24)) (EC 2.-.-.-), encoded by IPT1.
- mannosylinositol phosphorylceramide B (C24) [Golgi] + 1-phosphatidyl-1D-myo-inositol (1-18:1, 2-18:1) [Golgi membrane] → inositol phosphomannosylinositol phosphoceramide B (C24) [Golgi] + diglyceride (1-18:1, 2-18:1) [Golgi membrane]. inositolphosphotransferase (PI (1-18:1, 2-18:1) MIPC-B (C24)) (EC 2.-.-.-), encoded by IPT1.
- mannosylinositol phosphorylceramide B (C24) [Golgi] → 1.07241 mannosylinositol phosphorylceramide backbone [Golgi] + 0.284483 C18:0 chain [cytoplasm] + 0.368644 C24:0 chain [cytoplasm]. mannosylinositol phosphorylceramide B (C24) [Golgi] SLIME rxn, no gene assigned. NOTES: pseudo-reaction part of the SLIMEr formalism (PR #112); units in mg/gDWh
- mannosylinositol phosphorylceramide B (C24) [Golgi] ⇌ mannosylinositol phosphorylceramide B (C24) [endoplasmic reticulum]. MIPC transport, no gene assigned.
- GDP-alpha-D-mannose + inositol-P-ceramide B (C26) → GDP + mannosylinositol phosphorylceramide B (C26) in the Golgi. MIPC synthase (EC 2.-.-.-, 2.4.-.-), encoded by (CSG2 and CSH1) or (CSG2 and SUR1).
- mannosylinositol phosphorylceramide B (C26) [Golgi] + 1-phosphatidyl-1D-myo-inositol (1-16:0, 2-16:1) [Golgi membrane] → inositol phosphomannosylinositol phosphoceramide B (C26) [Golgi] + diglyceride (1-16:0, 2-16:1) [Golgi membrane]. inositolphosphotransferase (PI (1-16:0, 2-16:1) MIPC-B (C26)) (EC 2.-.-.-), encoded by IPT1.
- inositol phosphomannosylinositol phosphoceramide B (C26) [Golgi] → 1.34258 inositol phosphomannosylinositol phosphoceramide backbone [Golgi] + 0.284483 C18:0 chain [cytoplasm] + 0.396698 C26:0 chain [cytoplasm]. inositol phosphomannosylinositol phosphoceramide B (C26) [Golgi] SLIME rxn, no gene assigned. NOTES: pseudo-reaction part of the SLIMEr formalism (PR #112); units in mg/gDWh
- inositol phosphomannosylinositol phosphoceramide B (C26) [Golgi] ⇌ inositol phosphomannosylinositol phosphoceramide B (C26) [endoplasmic reticulum]. M(IP)2C transport, no gene assigned.
- mannosylinositol phosphorylceramide B (C26) [Golgi] + 1-phosphatidyl-1D-myo-inositol (1-16:1, 2-16:1) [Golgi membrane] → inositol phosphomannosylinositol phosphoceramide B (C26) [Golgi] + diglyceride (1-16:1, 2-16:1) [Golgi membrane]. inositolphosphotransferase (PI (1-16:1, 2-16:1) MIPC-B (C26)) (EC 2.-.-.-), encoded by IPT1.
- mannosylinositol phosphorylceramide B (C26) [Golgi] + 1-phosphatidyl-1D-myo-inositol (1-18:0, 2-16:1) [Golgi membrane] → inositol phosphomannosylinositol phosphoceramide B (C26) [Golgi] + diglyceride (1-18:0, 2-16:1) [Golgi membrane]. inositolphosphotransferase (PI (1-18:0, 2-16:1) MIPC-B (C26)) (EC 2.-.-.-), encoded by IPT1.
- mannosylinositol phosphorylceramide B (C26) [Golgi] + 1-phosphatidyl-1D-myo-inositol (1-18:1, 2-16:1) [Golgi membrane] → inositol phosphomannosylinositol phosphoceramide B (C26) [Golgi] + diglyceride (1-18:1, 2-16:1) [Golgi membrane]. inositolphosphotransferase (PI (1-18:1, 2-16:1) MIPC-B (C26)) (EC 2.-.-.-), encoded by IPT1.
- mannosylinositol phosphorylceramide B (C26) [Golgi] + 1-phosphatidyl-1D-myo-inositol (1-16:0, 2-18:1) [Golgi membrane] → inositol phosphomannosylinositol phosphoceramide B (C26) [Golgi] + diglyceride (1-16:0, 2-18:1) [Golgi membrane]. inositolphosphotransferase (PI (1-16:0, 2-18:1) MIPC-B (C26)) (EC 2.-.-.-), encoded by IPT1.
- mannosylinositol phosphorylceramide B (C26) [Golgi] + 1-phosphatidyl-1D-myo-inositol (1-16:1, 2-18:1) [Golgi membrane] → inositol phosphomannosylinositol phosphoceramide B (C26) [Golgi] + diglyceride (1-16:1, 2-18:1) [Golgi membrane]. inositolphosphotransferase (PI (1-16:1, 2-18:1) MIPC-B (C26)) (EC 2.-.-.-), encoded by IPT1.
- mannosylinositol phosphorylceramide B (C26) [Golgi] + 1-phosphatidyl-1D-myo-inositol (1-18:0, 2-18:1) [Golgi membrane] → inositol phosphomannosylinositol phosphoceramide B (C26) [Golgi] + diglyceride (1-18:0, 2-18:1) [Golgi membrane]. inositolphosphotransferase (PI (1-18:0, 2-18:1) MIPC-B (C26)) (EC 2.-.-.-), encoded by IPT1.
- mannosylinositol phosphorylceramide B (C26) [Golgi] + 1-phosphatidyl-1D-myo-inositol (1-18:1, 2-18:1) [Golgi membrane] → inositol phosphomannosylinositol phosphoceramide B (C26) [Golgi] + diglyceride (1-18:1, 2-18:1) [Golgi membrane]. inositolphosphotransferase (PI (1-18:1, 2-18:1) MIPC-B (C26)) (EC 2.-.-.-), encoded by IPT1.
- mannosylinositol phosphorylceramide B (C26) [Golgi] → 1.10046 mannosylinositol phosphorylceramide backbone [Golgi] + 0.284483 C18:0 chain [cytoplasm] + 0.396698 C26:0 chain [cytoplasm]. mannosylinositol phosphorylceramide B (C26) [Golgi] SLIME rxn, no gene assigned. NOTES: pseudo-reaction part of the SLIMEr formalism (PR #112); units in mg/gDWh
- mannosylinositol phosphorylceramide B (C26) [Golgi] ⇌ mannosylinositol phosphorylceramide B (C26) [endoplasmic reticulum]. MIPC transport, no gene assigned.
- GDP-alpha-D-mannose + inositol-P-ceramide C (C24) → GDP + mannosylinositol phosphorylceramide C (C24) in the Golgi. MIPC synthase (EC 2.-.-.-, 2.4.-.-), encoded by (CSG2 and CSH1) or (CSG2 and SUR1).
- mannosylinositol phosphorylceramide C (C24) [Golgi] + 1-phosphatidyl-1D-myo-inositol (1-16:0, 2-16:1) [Golgi membrane] → inositol phosphomannosylinositol phosphoceramide C (C24) [Golgi] + diglyceride (1-16:0, 2-16:1) [Golgi membrane]. inositolphosphotransferase (PI (1-16:0, 2-16:1) MIPC-C (C24)) (EC 2.-.-.-), encoded by IPT1.
- inositol phosphomannosylinositol phosphoceramide C (C24) [Golgi] → 1.33053 inositol phosphomannosylinositol phosphoceramide backbone [Golgi] + 0.284483 C18:0 chain [cytoplasm] + 0.368644 C24:0 chain [cytoplasm]. inositol phosphomannosylinositol phosphoceramide C (C24) [Golgi] SLIME rxn, no gene assigned. NOTES: pseudo-reaction part of the SLIMEr formalism (PR #112); units in mg/gDWh
- inositol phosphomannosylinositol phosphoceramide C (C24) [Golgi] ⇌ inositol phosphomannosylinositol phosphoceramide C (C24) [endoplasmic reticulum]. M(IP)2C transport, no gene assigned.
- mannosylinositol phosphorylceramide C (C24) [Golgi] + 1-phosphatidyl-1D-myo-inositol (1-16:1, 2-16:1) [Golgi membrane] → inositol phosphomannosylinositol phosphoceramide C (C24) [Golgi] + diglyceride (1-16:1, 2-16:1) [Golgi membrane]. inositolphosphotransferase (PI (1-16:1, 2-16:1) MIPC-C (C24)) (EC 2.-.-.-), encoded by IPT1.
- mannosylinositol phosphorylceramide C (C24) [Golgi] + 1-phosphatidyl-1D-myo-inositol (1-18:0, 2-16:1) [Golgi membrane] → inositol phosphomannosylinositol phosphoceramide C (C24) [Golgi] + diglyceride (1-18:0, 2-16:1) [Golgi membrane]. inositolphosphotransferase (PI (1-18:0, 2-16:1) MIPC-C (C24)) (EC 2.-.-.-), encoded by IPT1.
- mannosylinositol phosphorylceramide C (C24) [Golgi] + 1-phosphatidyl-1D-myo-inositol (1-18:1, 2-16:1) [Golgi membrane] → inositol phosphomannosylinositol phosphoceramide C (C24) [Golgi] + diglyceride (1-18:1, 2-16:1) [Golgi membrane]. inositolphosphotransferase (PI (1-18:1, 2-16:1) MIPC-C (C24)) (EC 2.-.-.-), encoded by IPT1.
- mannosylinositol phosphorylceramide C (C24) [Golgi] + 1-phosphatidyl-1D-myo-inositol (1-16:0, 2-18:1) [Golgi membrane] → inositol phosphomannosylinositol phosphoceramide C (C24) [Golgi] + diglyceride (1-16:0, 2-18:1) [Golgi membrane]. inositolphosphotransferase (PI (1-16:0, 2-18:1) MIPC-C (C24)) (EC 2.-.-.-), encoded by IPT1.
- mannosylinositol phosphorylceramide C (C24) [Golgi] + 1-phosphatidyl-1D-myo-inositol (1-16:1, 2-18:1) [Golgi membrane] → inositol phosphomannosylinositol phosphoceramide C (C24) [Golgi] + diglyceride (1-16:1, 2-18:1) [Golgi membrane]. inositolphosphotransferase (PI (1-16:1, 2-18:1) MIPC-C (C24)) (EC 2.-.-.-), encoded by IPT1.
- mannosylinositol phosphorylceramide C (C24) [Golgi] + 1-phosphatidyl-1D-myo-inositol (1-18:0, 2-18:1) [Golgi membrane] → inositol phosphomannosylinositol phosphoceramide C (C24) [Golgi] + diglyceride (1-18:0, 2-18:1) [Golgi membrane]. inositolphosphotransferase (PI (1-18:0, 2-18:1) MIPC-C (C24)) (EC 2.-.-.-), encoded by IPT1.
- mannosylinositol phosphorylceramide C (C24) [Golgi] + 1-phosphatidyl-1D-myo-inositol (1-18:1, 2-18:1) [Golgi membrane] → inositol phosphomannosylinositol phosphoceramide C (C24) [Golgi] + diglyceride (1-18:1, 2-18:1) [Golgi membrane]. inositolphosphotransferase (PI (1-18:1, 2-18:1) MIPC-C (C24)) (EC 2.-.-.-), encoded by IPT1.
- mannosylinositol phosphorylceramide C (C24) [Golgi] → 1.08841 mannosylinositol phosphorylceramide backbone [Golgi] + 0.284483 C18:0 chain [cytoplasm] + 0.368644 C24:0 chain [cytoplasm]. mannosylinositol phosphorylceramide C (C24) [Golgi] SLIME rxn, no gene assigned. NOTES: pseudo-reaction part of the SLIMEr formalism (PR #112); units in mg/gDWh
- mannosylinositol phosphorylceramide C (C24) [Golgi] ⇌ mannosylinositol phosphorylceramide C (C24) [endoplasmic reticulum]. MIPC transport, no gene assigned.
- GDP-alpha-D-mannose + inositol-P-ceramide C (C26) → GDP + mannosylinositol phosphorylceramide C (C26) in the Golgi. MIPC synthase (EC 2.-.-.-, 2.4.-.-), encoded by (CSG2 and CSH1) or (CSG2 and SUR1).
- mannosylinositol phosphorylceramide C (C26) [Golgi] + 1-phosphatidyl-1D-myo-inositol (1-16:0, 2-16:1) [Golgi membrane] → inositol phosphomannosylinositol phosphoceramide C (C26) [Golgi] + diglyceride (1-16:0, 2-16:1) [Golgi membrane]. inositolphosphotransferase (PI (1-16:0, 2-16:1) MIPC-C (C26)) (EC 2.-.-.-), encoded by IPT1.
- inositol phosphomannosylinositol phosphoceramide C (C26) [Golgi] → 1.35858 inositol phosphomannosylinositol phosphoceramide backbone [Golgi] + 0.284483 C18:0 chain [cytoplasm] + 0.396698 C26:0 chain [cytoplasm]. inositol phosphomannosylinositol phosphoceramide C (C26) [Golgi] SLIME rxn, no gene assigned. NOTES: pseudo-reaction part of the SLIMEr formalism (PR #112); units in mg/gDWh
- inositol phosphomannosylinositol phosphoceramide C (C26) [Golgi] ⇌ inositol phosphomannosylinositol phosphoceramide C (C26) [endoplasmic reticulum]. M(IP)2C transport, no gene assigned.
- mannosylinositol phosphorylceramide C (C26) [Golgi] + 1-phosphatidyl-1D-myo-inositol (1-16:1, 2-16:1) [Golgi membrane] → inositol phosphomannosylinositol phosphoceramide C (C26) [Golgi] + diglyceride (1-16:1, 2-16:1) [Golgi membrane]. inositolphosphotransferase (PI (1-16:1, 2-16:1) MIPC-C (C26)) (EC 2.-.-.-), encoded by IPT1.
- mannosylinositol phosphorylceramide C (C26) [Golgi] + 1-phosphatidyl-1D-myo-inositol (1-18:0, 2-16:1) [Golgi membrane] → inositol phosphomannosylinositol phosphoceramide C (C26) [Golgi] + diglyceride (1-18:0, 2-16:1) [Golgi membrane]. inositolphosphotransferase (PI (1-18:0, 2-16:1) MIPC-C (C26)) (EC 2.-.-.-), encoded by IPT1.
- mannosylinositol phosphorylceramide C (C26) [Golgi] + 1-phosphatidyl-1D-myo-inositol (1-18:1, 2-16:1) [Golgi membrane] → inositol phosphomannosylinositol phosphoceramide C (C26) [Golgi] + diglyceride (1-18:1, 2-16:1) [Golgi membrane]. inositolphosphotransferase (PI (1-18:1, 2-16:1) MIPC-C (C26)) (EC 2.-.-.-), encoded by IPT1.
- mannosylinositol phosphorylceramide C (C26) [Golgi] + 1-phosphatidyl-1D-myo-inositol (1-16:0, 2-18:1) [Golgi membrane] → inositol phosphomannosylinositol phosphoceramide C (C26) [Golgi] + diglyceride (1-16:0, 2-18:1) [Golgi membrane]. inositolphosphotransferase (PI (1-16:0, 2-18:1) MIPC-C (C26)) (EC 2.-.-.-), encoded by IPT1.
- mannosylinositol phosphorylceramide C (C26) [Golgi] + 1-phosphatidyl-1D-myo-inositol (1-16:1, 2-18:1) [Golgi membrane] → inositol phosphomannosylinositol phosphoceramide C (C26) [Golgi] + diglyceride (1-16:1, 2-18:1) [Golgi membrane]. inositolphosphotransferase (PI (1-16:1, 2-18:1) MIPC-C (C26)) (EC 2.-.-.-), encoded by IPT1.
- mannosylinositol phosphorylceramide C (C26) [Golgi] + 1-phosphatidyl-1D-myo-inositol (1-18:0, 2-18:1) [Golgi membrane] → inositol phosphomannosylinositol phosphoceramide C (C26) [Golgi] + diglyceride (1-18:0, 2-18:1) [Golgi membrane]. inositolphosphotransferase (PI (1-18:0, 2-18:1) MIPC-C (C26)) (EC 2.-.-.-), encoded by IPT1.
- mannosylinositol phosphorylceramide C (C26) [Golgi] + 1-phosphatidyl-1D-myo-inositol (1-18:1, 2-18:1) [Golgi membrane] → inositol phosphomannosylinositol phosphoceramide C (C26) [Golgi] + diglyceride (1-18:1, 2-18:1) [Golgi membrane]. inositolphosphotransferase (PI (1-18:1, 2-18:1) MIPC-C (C26)) (EC 2.-.-.-), encoded by IPT1.
- mannosylinositol phosphorylceramide C (C26) [Golgi] → 1.11646 mannosylinositol phosphorylceramide backbone [Golgi] + 0.284483 C18:0 chain [cytoplasm] + 0.396698 C26:0 chain [cytoplasm]. mannosylinositol phosphorylceramide C (C26) [Golgi] SLIME rxn, no gene assigned. NOTES: pseudo-reaction part of the SLIMEr formalism (PR #112); units in mg/gDWh
- mannosylinositol phosphorylceramide C (C26) [Golgi] ⇌ mannosylinositol phosphorylceramide C (C26) [endoplasmic reticulum]. MIPC transport, no gene assigned.
- GDP-alpha-D-mannose + inositol-P-ceramide D (C24) → GDP + mannosylinositol phosphorylceramide D (C24) in the Golgi. MIPC synthase (EC 2.-.-.-, 2.4.-.-), encoded by (CSG2 and CSH1) or (CSG2 and SUR1).
- mannosylinositol phosphorylceramide D (C24) [Golgi] + 1-phosphatidyl-1D-myo-inositol (1-16:0, 2-16:1) [Golgi membrane] → inositol phosphomannosylinositol phosphoceramide D (C24) [Golgi] + diglyceride (1-16:0, 2-16:1) [Golgi membrane]. inositolphosphotransferase (PI (1-16:0, 2-16:1) MIPC-D (C24)) (EC 2.-.-.-), encoded by IPT1.
- inositol phosphomannosylinositol phosphoceramide D (C24) [Golgi] → 1.34653 inositol phosphomannosylinositol phosphoceramide backbone [Golgi] + 0.284483 C18:0 chain [cytoplasm] + 0.368644 C24:0 chain [cytoplasm]. inositol phosphomannosylinositol phosphoceramide D (C24) [Golgi] SLIME rxn, no gene assigned. NOTES: pseudo-reaction part of the SLIMEr formalism (PR #112); units in mg/gDWh
- inositol phosphomannosylinositol phosphoceramide D (C24) [Golgi] ⇌ inositol phosphomannosylinositol phosphoceramide D (C24) [endoplasmic reticulum]. M(IP)2C transport, no gene assigned.
- mannosylinositol phosphorylceramide D (C24) [Golgi] + 1-phosphatidyl-1D-myo-inositol (1-16:1, 2-16:1) [Golgi membrane] → inositol phosphomannosylinositol phosphoceramide D (C24) [Golgi] + diglyceride (1-16:1, 2-16:1) [Golgi membrane]. inositolphosphotransferase (PI (1-16:1, 2-16:1) MIPC-D (C24)) (EC 2.-.-.-), encoded by IPT1.
- mannosylinositol phosphorylceramide D (C24) [Golgi] + 1-phosphatidyl-1D-myo-inositol (1-18:0, 2-16:1) [Golgi membrane] → inositol phosphomannosylinositol phosphoceramide D (C24) [Golgi] + diglyceride (1-18:0, 2-16:1) [Golgi membrane]. inositolphosphotransferase (PI (1-18:0, 2-16:1) MIPC-D (C24)) (EC 2.-.-.-), encoded by IPT1.
- mannosylinositol phosphorylceramide D (C24) [Golgi] + 1-phosphatidyl-1D-myo-inositol (1-18:1, 2-16:1) [Golgi membrane] → inositol phosphomannosylinositol phosphoceramide D (C24) [Golgi] + diglyceride (1-18:1, 2-16:1) [Golgi membrane]. inositolphosphotransferase (PI (1-18:1, 2-16:1) MIPC-D (C24)) (EC 2.-.-.-), encoded by IPT1.
- mannosylinositol phosphorylceramide D (C24) [Golgi] + 1-phosphatidyl-1D-myo-inositol (1-16:0, 2-18:1) [Golgi membrane] → inositol phosphomannosylinositol phosphoceramide D (C24) [Golgi] + diglyceride (1-16:0, 2-18:1) [Golgi membrane]. inositolphosphotransferase (PI (1-16:0, 2-18:1) MIPC-D (C24)) (EC 2.-.-.-), encoded by IPT1.
- mannosylinositol phosphorylceramide D (C24) [Golgi] + 1-phosphatidyl-1D-myo-inositol (1-16:1, 2-18:1) [Golgi membrane] → inositol phosphomannosylinositol phosphoceramide D (C24) [Golgi] + diglyceride (1-16:1, 2-18:1) [Golgi membrane]. inositolphosphotransferase (PI (1-16:1, 2-18:1) MIPC-D (C24)) (EC 2.-.-.-), encoded by IPT1.
- mannosylinositol phosphorylceramide D (C24) [Golgi] + 1-phosphatidyl-1D-myo-inositol (1-18:0, 2-18:1) [Golgi membrane] → inositol phosphomannosylinositol phosphoceramide D (C24) [Golgi] + diglyceride (1-18:0, 2-18:1) [Golgi membrane]. inositolphosphotransferase (PI (1-18:0, 2-18:1) MIPC-D (C24)) (EC 2.-.-.-), encoded by IPT1.
- mannosylinositol phosphorylceramide D (C24) [Golgi] + 1-phosphatidyl-1D-myo-inositol (1-18:1, 2-18:1) [Golgi membrane] → inositol phosphomannosylinositol phosphoceramide D (C24) [Golgi] + diglyceride (1-18:1, 2-18:1) [Golgi membrane]. inositolphosphotransferase (PI (1-18:1, 2-18:1) MIPC-D (C24)) (EC 2.-.-.-), encoded by IPT1.
- mannosylinositol phosphorylceramide D (C24) [Golgi] → 1.1044 mannosylinositol phosphorylceramide backbone [Golgi] + 0.284483 C18:0 chain [cytoplasm] + 0.368644 C24:0 chain [cytoplasm]. mannosylinositol phosphorylceramide D (C24) [Golgi] SLIME rxn, no gene assigned. NOTES: pseudo-reaction part of the SLIMEr formalism (PR #112); units in mg/gDWh
- mannosylinositol phosphorylceramide D (C24) [Golgi] ⇌ mannosylinositol phosphorylceramide D (C24) [endoplasmic reticulum]. MIPC transport, no gene assigned.
- GDP-alpha-D-mannose + inositol-P-ceramide D (C26) → GDP + mannosylinositol phosphorylceramide D (C26) in the Golgi. MIPC synthase (EC 2.-.-.-, 2.4.-.-), encoded by (CSG2 and CSH1) or (CSG2 and SUR1).
- mannosylinositol phosphorylceramide D (C26) [Golgi] + 1-phosphatidyl-1D-myo-inositol (1-16:0, 2-16:1) [Golgi membrane] → inositol phosphomannosylinositol phosphoceramide D (C26) [Golgi] + diglyceride (1-16:0, 2-16:1) [Golgi membrane]. inositolphosphotransferase (PI (1-16:0, 2-16:1) MIPC-D (C26)) (EC 2.-.-.-), encoded by IPT1.
- inositol phosphomannosylinositol phosphoceramide D (C26) [Golgi] → 1.37458 inositol phosphomannosylinositol phosphoceramide backbone [Golgi] + 0.284483 C18:0 chain [cytoplasm] + 0.396698 C26:0 chain [cytoplasm]. inositol phosphomannosylinositol phosphoceramide D (C26) [Golgi] SLIME rxn, no gene assigned. NOTES: pseudo-reaction part of the SLIMEr formalism (PR #112); units in mg/gDWh
- inositol phosphomannosylinositol phosphoceramide D (C26) [Golgi] ⇌ inositol phosphomannosylinositol phosphoceramide D (C26) [endoplasmic reticulum]. M(IP)2C transport, no gene assigned.